Pathway: Purine metabolism - Gordonia iterans
KEGG pathway git00230
Organism: Gordonia iterans (Prokaryotes > Bacteria > Actinomycetota > Gordonia)
Projected from a reference pathway through KEGG orthologs, so not all of it need apply to this organism.
Class: Metabolism > Nucleotide metabolism

De novo purine biosynthesis, PRPP + glutamine => IMP (module M00048, complete in this genome):
1) 5-Phospho-alpha-D-ribose 1-diphosphate + L-Glutamine => 5-Phosphoribosylamine. 5-Phosphoribosylamine + Diphosphate + L-Glutamate <=> L-Glutamine + 5-Phospho-alpha-D-ribose 1-diphosphate + H2O (R01072, EC 2.4.2.14). Catalysed by amidophosphoribosyltransferase: C6V83_04455.
2) 5-Phosphoribosylamine => 5'-Phosphoribosylglycinamide. ATP + 5-Phosphoribosylamine + Glycine <=> ADP + Orthophosphate + 5'-Phosphoribosylglycinamide (R04144, EC 6.3.4.13). Catalysed by phosphoribosylamine---glycine ligase: C6V83_17280.
3) 5'-Phosphoribosylglycinamide => 5'-Phosphoribosyl-N-formylglycinamide. 10-Formyltetrahydrofolate + 5'-Phosphoribosylglycinamide <=> Tetrahydrofolate + 5'-Phosphoribosyl-N-formylglycinamide (R04325, EC 2.1.2.2). Catalysed by phosphoribosylglycinamide formyltransferase 1: C6V83_05075. Alternatively: Formate + ATP + 5'-Phosphoribosylglycinamide <=> ADP + Orthophosphate + 5'-Phosphoribosyl-N-formylglycinamide (R06974, EC 6.3.1.21). Catalysed by phosphoribosylglycinamide formyltransferase 2: C6V83_03585.
4) 5'-Phosphoribosyl-N-formylglycinamide => 2-(Formamido)-N1-(5'-phosphoribosyl)acetamidine. ATP + 5'-Phosphoribosyl-N-formylglycinamide + L-Glutamine + H2O <=> ADP + Orthophosphate + 2-(Formamido)-N1-(5'-phosphoribosyl)acetamidine + L-Glutamate (R04463, EC 6.3.5.3). Catalysed by phosphoribosylformylglycinamidine synthase subunit PurS: C6V83_04115; phosphoribosylformylglycinamidine synthase subunit PurQ / glutaminase: C6V83_04120; phosphoribosylformylglycinamidine synthase subunit PurL: C6V83_04385.
5) 2-(Formamido)-N1-(5'-phosphoribosyl)acetamidine => Aminoimidazole ribotide. ATP + 2-(Formamido)-N1-(5'-phosphoribosyl)acetamidine <=> ADP + Orthophosphate + Aminoimidazole ribotide (R04208, EC 6.3.3.1). Catalysed by phosphoribosylformylglycinamidine cyclo-ligase: C6V83_04460.
6) Aminoimidazole ribotide => 5-Carboxyamino-1-(5-phospho-D-ribosyl)imidazole. ATP + Aminoimidazole ribotide + HCO3- <=> ADP + Orthophosphate + 5-Carboxyamino-1-(5-phospho-D-ribosyl)imidazole (R07404, EC 6.3.4.18). Catalysed by 5-(carboxyamino)imidazole ribonucleotide synthase: C6V83_07205.
7) 5-Carboxyamino-1-(5-phospho-D-ribosyl)imidazole <=> 1-(5-Phospho-D-ribosyl)-5-amino-4-imidazolecarboxylate (R07405, EC 5.4.99.18). Catalysed by 5-(carboxyamino)imidazole ribonucleotide mutase: purE (C6V83_07210).
8) 1-(5-Phospho-D-ribosyl)-5-amino-4-imidazolecarboxylate <=> 1-(5'-Phosphoribosyl)-5-amino-4-(N-succinocarboxamide)-imidazole. ATP + 1-(5-Phospho-D-ribosyl)-5-amino-4-imidazolecarboxylate + L-Aspartate <=> ADP + Orthophosphate + 1-(5'-Phosphoribosyl)-5-amino-4-(N-succinocarboxamide)-imidazole (R04591, EC 6.3.2.6). Catalysed by phosphoribosylaminoimidazole-succinocarboxamide synthase: C6V83_17240.
9) 1-(5'-Phosphoribosyl)-5-amino-4-(N-succinocarboxamide)-imidazole <=> 1-(5'-Phosphoribosyl)-5-amino-4-imidazolecarboxamide. 1-(5'-Phosphoribosyl)-5-amino-4-(N-succinocarboxamide)-imidazole <=> Fumarate + 1-(5'-Phosphoribosyl)-5-amino-4-imidazolecarboxamide (R04559, EC 4.3.2.2). Catalysed by adenylosuccinate lyase: C6V83_17250.
10) 1-(5'-Phosphoribosyl)-5-amino-4-imidazolecarboxamide => 1-(5'-Phosphoribosyl)-5-formamido-4-imidazolecarboxamide. 10-Formyltetrahydrofolate + 1-(5'-Phosphoribosyl)-5-amino-4-imidazolecarboxamide <=> Tetrahydrofolate + 1-(5'-Phosphoribosyl)-5-formamido-4-imidazolecarboxamide (R04560, EC 2.1.2.3). Catalysed by phosphoribosylaminoimidazolecarboxamide formyltransferase / IMP cyclohydrolase: purH (C6V83_05080).
11) 1-(5'-Phosphoribosyl)-5-formamido-4-imidazolecarboxamide <=> IMP. IMP + H2O <=> 1-(5'-Phosphoribosyl)-5-formamido-4-imidazolecarboxamide (R01127, EC 3.5.4.10). Catalysed by phosphoribosylaminoimidazolecarboxamide formyltransferase / IMP cyclohydrolase: purH.

Guanine ribonucleotide biosynthesis, IMP => GDP,GTP (module M00050, complete in this genome):
1) IMP => Xanthosine 5'-phosphate. IMP + NAD+ + H2O <=> Xanthosine 5'-phosphate + NADH + H+ (R01130, EC 1.1.1.205). Catalysed by IMP dehydrogenase: C6V83_06540, C6V83_06545.
2) Xanthosine 5'-phosphate => GMP. ATP + Xanthosine 5'-phosphate + Ammonia <=> AMP + Diphosphate + GMP (R01230, EC 6.3.5.2). Catalysed by GMP synthase (glutamine-hydrolysing): C6V83_06730. Alternatively: ATP + Xanthosine 5'-phosphate + L-Glutamine + H2O <=> AMP + Diphosphate + GMP + L-Glutamate (R01231, EC 6.3.5.2). Catalysed by GMP synthase (glutamine-hydrolysing): C6V83_06730.
3) GMP <=> GDP. ATP + GMP <=> ADP + GDP (R00332, EC 2.7.4.8). Catalysed by guanylate kinase: C6V83_10345.
4) GDP <=> GTP. ATP + GDP <=> ADP + GTP (R00330, EC 2.7.4.6). Catalysed by nucleoside-diphosphate kinase: C6V83_08770.

Adenine ribonucleotide biosynthesis, IMP => ADP,ATP (module M00049, complete in this genome):
1) IMP => N6-(1,2-Dicarboxyethyl)-AMP. GTP + IMP + L-Aspartate <=> GDP + Orthophosphate + N6-(1,2-Dicarboxyethyl)-AMP (R01135, EC 6.3.4.4). Catalysed by adenylosuccinate synthase: C6V83_03575.
2) N6-(1,2-Dicarboxyethyl)-AMP => AMP. N6-(1,2-Dicarboxyethyl)-AMP <=> Fumarate + AMP (R01083, EC 4.3.2.2). Catalysed by adenylosuccinate lyase: C6V83_17250.
3) AMP <=> ADP. ATP + AMP <=> 2 ADP (R00127, EC 2.7.4.3). Catalysed by adenylate kinase: C6V83_15805.
4) ADP <=> ATP. ATP + NDP <=> ADP + Nucleoside triphosphate (R00331, EC 2.7.4.6). Catalysed by nucleoside-diphosphate kinase: C6V83_08770.

Deoxyribonucleotide biosynthesis, ADP/GDP/CDP/UDP => dATP/dGTP/dCTP/dUTP (module M00053, complete in this genome):
1) ADP => dADP. dADP + Thioredoxin disulfide + H2O <=> Thioredoxin + ADP (R02017, EC 1.17.4.1). Catalysed by ribonucleoside-diphosphate reductase alpha chain: C6V83_14595; ribonucleoside-diphosphate reductase beta chain: C6V83_00560, nrdF (C6V83_14570).
2) dADP <=> dATP. ATP + dADP <=> ADP + dATP (R01137, EC 2.7.4.6). Catalysed by nucleoside-diphosphate kinase: C6V83_08770.
3) New starting compound: GDP => dGDP. dGDP + Thioredoxin disulfide + H2O <=> GDP + Thioredoxin (R02019, EC 1.17.4.1). Catalysed by ribonucleoside-diphosphate reductase alpha chain: C6V83_14595; ribonucleoside-diphosphate reductase beta chain: C6V83_00560, nrdF.
4) dGDP <=> dGTP. ATP + dGDP <=> ADP + dGTP (R01857, EC 2.7.4.6). Catalysed by nucleoside-diphosphate kinase: C6V83_08770.
5) New starting compound: CDP => dCDP. dCDP + Thioredoxin disulfide + H2O <=> Thioredoxin + CDP (R02024, EC 1.17.4.1). Catalysed by ribonucleoside-diphosphate reductase alpha chain: C6V83_14595; ribonucleoside-diphosphate reductase beta chain: C6V83_00560, nrdF.
6) dCDP => dCTP. ATP + dCDP <=> ADP + dCTP (R02326, EC 2.7.4.6). Catalysed by nucleoside-diphosphate kinase: C6V83_08770.
7) New starting compound: UDP => dUDP. dUDP + Thioredoxin disulfide + H2O <=> Thioredoxin + UDP (R02018, EC 1.17.4.1). Catalysed by ribonucleoside-diphosphate reductase alpha chain: C6V83_14595; ribonucleoside-diphosphate reductase beta chain: C6V83_00560, nrdF.
8) dUDP => dUTP. ATP + dUDP <=> ADP + dUTP (R02331, EC 2.7.4.6). Catalysed by nucleoside-diphosphate kinase: C6V83_08770.

Adenine ribonucleotide degradation, AMP => Urate (module M00958, partly present):
1) AMP => IMP. Reaction R00181. No gene is listed for this step.
2) IMP => Inosine. IMP + H2O <=> Inosine + Orthophosphate (R01126, EC 3.1.3.5). Catalysed by 5'-nucleotidase: C6V83_17865.
3) From the substrate of step 1: AMP => Adenosine. AMP + H2O <=> Adenosine + Orthophosphate (R00183, EC 3.1.3.5). Catalysed by 5'-nucleotidase: C6V83_17865.
4) Adenosine => Inosine. Adenosine + H2O <=> Inosine + Ammonia (R01560, EC 3.5.4.4). Catalysed by adenosine deaminase: C6V83_06935; purine-nucleoside/S-methyl-5'-thioadenosine phosphorylase / adenosine deaminase: pgeF (C6V83_12735).
5) Inosine <=> Hypoxanthine. Inosine + Orthophosphate <=> Hypoxanthine + alpha-D-Ribose 1-phosphate (R01863, EC 2.4.2.1). Catalysed by purine-nucleoside phosphorylase: C6V83_06970; purine-nucleoside/S-methyl-5'-thioadenosine phosphorylase / adenosine deaminase: pgeF.
6) Hypoxanthine => Xanthine. Reaction R01768 or R01769. No gene is listed for this step.
7) Xanthine => Urate. Reaction R02103 or R02107. No gene is listed for this step.

Guanine ribonucleotide degradation, GMP => Urate (module M00959, partly present):
1) GMP => Guanosine. GMP + H2O <=> Guanosine + Orthophosphate (R01227, EC 3.1.3.5). Catalysed by 5'-nucleotidase: C6V83_17865.
2) Guanosine <=> Guanine. Guanosine + Orthophosphate <=> Guanine + alpha-D-Ribose 1-phosphate (R02147, EC 2.4.2.1). Catalysed by purine-nucleoside phosphorylase: C6V83_06970; purine-nucleoside/S-methyl-5'-thioadenosine phosphorylase / adenosine deaminase: pgeF.
3) Guanine => Xanthine. Guanine + H2O <=> Xanthine + Ammonia (R01676, EC 3.5.4.3). Catalysed by guanine deaminase: C6V83_09070.
4) Xanthine => Urate. Reaction R02103 or R02107. No gene is listed for this step.

Further reactions:
* Urate => 5-Hydroxyisourate. Urate + NADH + H+ + Oxygen <=> 5-Hydroxyisourate + NAD+ + H2O (R09514, EC 1.14.13.113). Catalysed by FAD-dependent urate hydroxylase: C6V83_13560.
* 5-Hydroxy-2-oxo-4-ureido-2,5-dihydro-1H-imidazole-5-carboxylate => (S)-Allantoin. 5-Hydroxy-2-oxo-4-ureido-2,5-dihydro-1H-imidazole-5-carboxylate <=> (S)-Allantoin + CO2 (R06604, EC 4.1.1.97). Catalysed by 2-oxo-4-hydroxy-4-carboxy-5-ureidoimidazoline decarboxylase: uraD (C6V83_13555).
* D-Ribose 5-phosphate => 5-Phospho-alpha-D-ribose 1-diphosphate. ATP + D-Ribose 5-phosphate <=> AMP + 5-Phospho-alpha-D-ribose 1-diphosphate (R01049, EC 2.7.6.1). Catalysed by ribose-phosphate pyrophosphokinase: C6V83_05590.
* 1-(5'-Phosphoribosyl)-5-amino-4-imidazolecarboxamide <=> 5-Amino-4-imidazolecarboxyamide. 1-(5'-Phosphoribosyl)-5-amino-4-imidazolecarboxamide + Diphosphate <=> 5-Amino-4-imidazolecarboxyamide + 5-Phospho-alpha-D-ribose 1-diphosphate (R04378, EC 2.4.2.7). Catalysed by adenine phosphoribosyltransferase: C6V83_10180.
* Hypoxanthine => IMP. IMP + Diphosphate <=> Hypoxanthine + 5-Phospho-alpha-D-ribose 1-diphosphate (R01132, EC 2.4.2.8). Catalysed by hypoxanthine phosphoribosyltransferase: hpt (C6V83_03675).
* Adenine <=> Deoxyadenosine. Deoxyadenosine + Orthophosphate <=> Adenine + 2-Deoxy-D-ribose 1-phosphate (R02557, EC 2.4.2.1). Catalysed by purine-nucleoside phosphorylase: C6V83_06970.
* dAMP <=> dADP. ATP + dAMP <=> ADP + dADP (R01547, EC 2.7.4.3). Catalysed by adenylate kinase: C6V83_15805.
* dAMP <=> Deoxyadenosine. dAMP + H2O <=> Deoxyadenosine + Orthophosphate (R02088, EC 3.1.3.5). Catalysed by 5'-nucleotidase: C6V83_17865.
* Deoxyadenosine => Deoxyinosine. Deoxyadenosine + H2O <=> Deoxyinosine + Ammonia (R02556, EC 3.5.4.4). Catalysed by adenosine deaminase: C6V83_06935.
* Deoxyinosine <=> Hypoxanthine. Deoxyinosine + Orthophosphate <=> Hypoxanthine + 2-Deoxy-D-ribose 1-phosphate (R02748, EC 2.4.2.1). Catalysed by purine-nucleoside phosphorylase: C6V83_06970.
* AMP <=> Adenine. AMP + Diphosphate <=> Adenine + 5-Phospho-alpha-D-ribose 1-diphosphate (R00190, EC 2.4.2.7). Catalysed by adenine phosphoribosyltransferase: C6V83_10180.
* Adenosine <=> AMP. ATP + Adenosine <=> ADP + AMP (R00185, EC 2.7.1.20). Catalysed by adenosine kinase: C6V83_12990.
* Adenosine <=> Adenine. Adenosine + Orthophosphate <=> Adenine + alpha-D-Ribose 1-phosphate (R01561, EC 2.4.2.1). Catalysed by purine-nucleoside phosphorylase: C6V83_06970; purine-nucleoside/S-methyl-5'-thioadenosine phosphorylase / adenosine deaminase: pgeF.
* Xanthine => Xanthosine 5'-phosphate. Xanthosine 5'-phosphate + Diphosphate <=> Xanthine + 5-Phospho-alpha-D-ribose 1-diphosphate (R02142, EC 2.4.2.8). Catalysed by hypoxanthine phosphoribosyltransferase: hpt.
* Xanthosine 5'-phosphate => Xanthosine. Xanthosine 5'-phosphate + H2O <=> Xanthosine + Orthophosphate (R02719, EC 3.1.3.5). Catalysed by 5'-nucleotidase: C6V83_17865.
* Xanthosine <=> Xanthine. Xanthosine + Orthophosphate <=> Xanthine + alpha-D-Ribose 1-phosphate (R02297, EC 2.4.2.1). Catalysed by purine-nucleoside phosphorylase: C6V83_06970.
* Urea => HCO3- + Ammonia. Urea + 2 H2O <=> HCO3- + 2 Ammonia (R13420, EC 3.5.1.5). Catalysed by urease subunit alpha: C6V83_15920; urease subunit beta: ureB (C6V83_15925); urease subunit gamma: C6V83_15930.
* ADP => P1,P4-Bis(5'-adenosyl)tetraphosphate. ADP + ATP <=> Orthophosphate + P1,P4-Bis(5'-adenosyl)tetraphosphate (R00126, EC 2.7.7.53). Catalysed by ATP adenylyltransferase: C6V83_09985.
* ATP => AMP. ATP + H2O <=> AMP + Diphosphate (R00087, EC 3.6.1.9). Catalysed by nucleoside triphosphate diphosphatase: C6V83_05720.
* ATP => 3',5'-Cyclic AMP. ATP <=> 3',5'-Cyclic AMP + Diphosphate (R00089, EC 4.6.1.1). Catalysed by adenylate cyclase: C6V83_00220, C6V83_00750, C6V83_04675, C6V83_11270.
* 3',5'-Cyclic AMP => AMP. 3',5'-Cyclic AMP + H2O <=> AMP (R00191, EC 3.1.4.53). Catalysed by 3',5'-cyclic-AMP phosphodiesterase: C6V83_00870.
* GMP => IMP. IMP + Ammonia + NADP+ <=> GMP + NADPH + H+ (R01134, EC 1.7.1.7). Catalysed by GMP reductase: C6V83_11685.
* Guanine => GMP. GMP + Diphosphate <=> Guanine + 5-Phospho-alpha-D-ribose 1-diphosphate (R01229, EC 2.4.2.8). Catalysed by hypoxanthine phosphoribosyltransferase: hpt.
* dGTP => dGMP. dGTP + H2O <=> dGMP + Diphosphate (R01855, EC 3.6.1.-). Catalysed by XTP/dITP diphosphohydrolase: rdgB (C6V83_07955).
* dGMP <=> Deoxyguanosine. dGMP + H2O <=> Deoxyguanosine + Orthophosphate (R01968, EC 3.1.3.5). Catalysed by 5'-nucleotidase: C6V83_17865.
* dGMP <=> dGDP. ATP + dGMP <=> ADP + dGDP (R02090, EC 2.7.4.8). Catalysed by guanylate kinase: C6V83_10345.
* N6-Succino-2-amino-2'-deoxyadenylate => dZMP. N6-Succino-2-amino-2'-deoxyadenylate <=> dZMP + Fumarate (R12851, EC 4.3.2.2). Catalysed by adenylosuccinate lyase: C6V83_17250.
* dZMP => dZDP. dZMP + ATP <=> dZDP + ADP (R12852, EC 2.7.4.8). Catalysed by guanylate kinase: C6V83_10345.
* dZDP => dZTP. dZDP + ATP <=> dZTP + ADP (R12853, EC 2.7.4.6). Catalysed by nucleoside-diphosphate kinase: C6V83_08770.
* Deoxyguanosine <=> Guanine. Deoxyguanosine + Orthophosphate <=> Guanine + 2-Deoxy-D-ribose 1-phosphate (R01969, EC 2.4.2.1). Catalysed by purine-nucleoside phosphorylase: C6V83_06970.
* dGTP => Deoxyguanosine. dGTP + H2O <=> Deoxyguanosine + Triphosphate (R01856, EC 3.1.5.1). Catalysed by dGTPase: C6V83_13650.
* GTP => GMP. GTP + H2O <=> GMP + Diphosphate (R00426, EC 3.6.1.9). Catalysed by nucleoside triphosphate diphosphatase: C6V83_05720.
* GTP => Guanosine 3'-diphosphate 5'-triphosphate. ATP + GTP <=> AMP + Guanosine 3'-diphosphate 5'-triphosphate (R00429, EC 2.7.6.5). Catalysed by GTP diphosphokinase / guanosine-3',5'-bis(diphosphate) 3'-diphosphatase: C6V83_10185.
* Guanosine 3'-diphosphate 5'-triphosphate <=> Guanosine 3',5'-bis(diphosphate). Guanosine 3'-diphosphate 5'-triphosphate + H2O <=> Guanosine 3',5'-bis(diphosphate) + Orthophosphate (R03409, EC 3.6.1.11, 3.6.1.40). Catalysed by exopolyphosphatase / guanosine-5'-triphosphate,3'-diphosphate pyrophosphatase: C6V83_05840, C6V83_17085.
* Guanosine 3',5'-bis(diphosphate) <=> GDP. Guanosine 3',5'-bis(diphosphate) + H2O <=> GDP + Diphosphate (R00336, EC 3.1.7.2). Catalysed by GTP diphosphokinase / guanosine-3',5'-bis(diphosphate) 3'-diphosphatase: C6V83_10185.
* GTP => 3',5'-Cyclic GMP. GTP <=> 3',5'-Cyclic GMP + Diphosphate (R00434, EC 4.6.1.1). Catalysed by adenylate cyclase: C6V83_00220, C6V83_00750, C6V83_04675, C6V83_11270.
* IDP <=> ITP. ATP + IDP <=> ADP + ITP (R00722, EC 2.7.4.6). Catalysed by nucleoside-diphosphate kinase: C6V83_08770.
* ITP => IMP. ITP + H2O <=> IMP + Diphosphate (R00720, EC 3.6.1.66). Catalysed by XTP/dITP diphosphohydrolase: rdgB; nucleoside triphosphate diphosphatase: C6V83_05720.
* alpha-D-Ribose 1-phosphate <=> D-Ribose 5-phosphate (R01057, EC 5.4.2.2). Catalysed by phosphoglucomutase: C6V83_15140.
* XTP => Xanthosine 5'-phosphate. XTP + H2O <=> Xanthosine 5'-phosphate + Diphosphate (R02720, EC 3.6.1.66). Catalysed by XTP/dITP diphosphohydrolase: rdgB.
* dIDP <=> dITP. ATP + dIDP <=> ADP + dITP (R03530, EC 2.7.4.6). Catalysed by nucleoside-diphosphate kinase: C6V83_08770.
* dITP => 2'-Deoxyinosine 5'-phosphate. dITP + H2O <=> 2'-Deoxyinosine 5'-phosphate + Diphosphate (R03531, EC 3.6.1.66). Catalysed by XTP/dITP diphosphohydrolase: rdgB.
* Sulfate => Adenylyl sulfate. ATP + Sulfate <=> Diphosphate + Adenylyl sulfate (R00529, EC 2.7.7.4). Catalysed by bifunctional enzyme CysN/CysC: cysC (C6V83_04345); sulfate adenylyltransferase subunit 1: C6V83_13880; sulfate adenylyltransferase subunit 2: C6V83_04340, C6V83_13875.
* Adenylyl sulfate => 3'-Phosphoadenylyl sulfate. ATP + Adenylyl sulfate <=> ADP + 3'-Phosphoadenylyl sulfate (R00509, EC 2.7.1.25). Catalysed by bifunctional enzyme CysN/CysC: cysC.
* Adenylyl sulfate => P1,P4-Bis(5'-adenosyl)tetraphosphate. Adenylyl sulfate + ATP <=> Sulfate + P1,P4-Bis(5'-adenosyl)tetraphosphate (R01618, EC 2.7.7.53). Catalysed by ATP adenylyltransferase: C6V83_09985.

Compounds on the reference map, across all species:
ATP; ADP; CO2; Ammonia; AMP; GDP; Glycine; DNA; GTP; RNA; Glyoxylate; 3'-Phosphoadenylyl sulfate; Adenosine 3',5'-bisphosphate; Sulfate; L-Glutamine; ITP; Urea; IDP; D-Ribose 5-phosphate; 5-Phospho-alpha-D-ribose 1-diphosphate; IMP; dATP; GMP; Adenine; Carbamoyl phosphate; dADP; Oxalate; Adenosine; Adenylyl sulfate; Guanine; Hypoxanthine; dGTP; HCO3-; Inosine; ADP-ribose; Deoxyguanosine; dAMP; dGDP; dGMP; Urate; Xanthine; Guanosine; Allantoate; Deoxyadenosine; 3',5'-Cyclic AMP; (S)-Ureidoglycolate; alpha-D-Ribose 1-phosphate; Xanthosine 5'-phosphate; XTP; Oxalureate; 3',5'-Cyclic GMP; Guanosine 3',5'-bis(diphosphate); P1,P4-Bis(5'-adenosyl)tetraphosphate; P1,P4-Bis(5'-guanosyl) tetraphosphate; dIDP; dITP; 3'-AMP; Oxamate; Xanthosine; (S)-Ureidoglycine; (R)(-)-Allantoin; (S)-Allantoin; 2',3'-Cyclic AMP; N-Formiminoglycine; 5-Phosphoribosylamine; Aminoimidazole ribotide; Adenosine tetraphosphate; Inosine 5'-tetraphosphate; N6-(1,2-Dicarboxyethyl)-AMP; 5'-Phosphoribosylglycinamide; 5-Amino-4-imidazolecarboxyamide; 5'-Phosphoribosyl-N-formylglycinamide; P1,P4-Bis(5'-xanthosyl) tetraphosphate; Guanosine 3'-diphosphate 5'-triphosphate; 2-(Formamido)-N1-(5'-phosphoribosyl)acetamidine; 1-(5'-Phosphoribosyl)-5-amino-4-imidazolecarboxamide; 1-(5'-Phosphoribosyl)-5-formamido-4-imidazolecarboxamide; 1-(5-Phospho-D-ribosyl)-5-amino-4-imidazolecarboxylate; 1-(5'-Phosphoribosyl)-5-amino-4-(N-succinocarboxamide)-imidazole; 5-Aminoimidazole; Deoxyinosine; Urate-3-ribonucleoside; 5-Ureido-4-imidazole carboxylate; 5-Amino-4-imidazole carboxylate; Acetyl adenylate; Guanosine 3'-phosphate; 2',3'-Cyclic GMP; Imidazolone; 2'-Deoxyinosine 5'-phosphate; P1,P3-Bis(5'-adenosyl) triphosphate; 5'-Benzoylphosphoadenosine; 5'-Butyrylphosphoinosine; 5-Hydroxyisourate; 5-Hydroxy-2-oxo-4-ureido-2,5-dihydro-1H-imidazole-5-carboxylate; 5-Carboxyamino-1-(5-phospho-D-ribosyl)imidazole; N6-Succino-2-amino-2'-deoxyadenylate; dZMP; dZDP; dZTP; 8-Hydroxyadenine; 2,8-Dihydroxyadenine

Modules complete in this genome:
* De novo purine biosynthesis, PRPP + glutamine => IMP (M00048)
* Adenine ribonucleotide biosynthesis, IMP => ADP,ATP (M00049)
* Guanine ribonucleotide biosynthesis, IMP => GDP,GTP (M00050)
* Deoxyribonucleotide biosynthesis, ADP/GDP/CDP/UDP => dATP/dGTP/dCTP/dUTP (M00053)
* PRPP biosynthesis, ribose-5P => PRPP (M00005)

Related pathways:
* Pentose phosphate pathway; Arginine biosynthesis; Alanine, aspartate and glutamate metabolism; Glycine, serine and threonine metabolism; Histidine metabolism; Glyoxylate and dicarboxylate metabolism; Thiamine metabolism; Riboflavin metabolism; Folate biosynthesis
